Organism: Thaumasiovibrio subtropicus C4V358, genome GCF_019703835.1 (Gammaproteobacteria); 10 of 12 orthologous groups of one pathway present.

- MenF, Isochorismate synthase (COG1169; EC 5.4.4.2): TSUB_RS11765 (WP_087016480.1, 438 aa), TSUB_RS22855 (WP_087023185.1, 394 aa)
- MenD, 2-succinyl-5-enolpyruvyl-6-hydroxy-3-cyclohexene-1-carboxylate synthase (COG1165; EC 2.2.1.9): TSUB_RS11760 (WP_087016481.1, 559 aa)
- MenH, 2-succinyl-6-hydroxy-2,4-cyclohexadiene-1-carboxylate synthase (COG0596; EC 4.2.99.20): TSUB_RS00540 (WP_087023323.1, 258 aa), TSUB_RS05195 (WP_087021696.1, 256 aa), TSUB_RS06295 (WP_087022781.1, 261 aa), TSUB_RS08005 (WP_087026458.1, 308 aa), TSUB_RS10815 (WP_087025945.1, 290 aa), TSUB_RS11755 (WP_087016482.1, 260 aa), TSUB_RS12975 (WP_087022885.1, 277 aa), TSUB_RS14000 (WP_087022185.1, 315 aa), TSUB_RS16350 (WP_087025394.1, 294 aa), TSUB_RS16550 (WP_087018026.1, 293 aa), TSUB_RS17425 (WP_087024855.1, 428 aa), TSUB_RS18125 (WP_087016456.1, 339 aa), TSUB_RS20850 (WP_159064970.1, 275 aa), TSUB_RS22030 (WP_087022703.1, 288 aa), TSUB_RS24355 (WP_087024064.1, 275 aa), TSUB_RS24715 (WP_087025225.1, 248 aa), TSUB_RS24785 (WP_087025433.1, 265 aa)
- MenC, O-succinylbenzoate synthase (COG1441; EC 4.2.1.113): TSUB_RS11750 (WP_087016483.1, 324 aa)
- MenE/FadK, O-succinylbenzoic acid-CoA ligase (COG0318; EC 6.2.1.26): TSUB_RS10810 (WP_087025948.1, 557 aa), TSUB_RS11745 (WP_087016484.1, 439 aa)
- MenB, 1,4-dihydroxy-2-naphthoyl-CoA synthase (COG0447; EC 4.1.3.36): TSUB_RS01770 (WP_246616387.1, 302 aa)
- FadM, 1,4-dihydroxy-2-naphthoyl-CoA hydrolase (COG0824; EC 3.1.2.28): TSUB_RS18305 (WP_087025180.1, 145 aa), TSUB_RS18615 (WP_087019016.1, 157 aa), TSUB_RS23505 (WP_087024884.1, 133 aa)
- MenA, 1,4-dihydroxy-2-naphthoate polyprenyltransferase (COG1575; EC 2.5.1.74): TSUB_RS00925 (WP_087023467.1, 301 aa)
- Add, 6-amino-6-deoxyfutalosine deaminase (COG1816; EC 3.5.4.40): TSUB_RS00315 (WP_087023246.1, 333 aa)
- MtnN, Futalosine hydrolase (COG0775; EC 3.2.2.26): TSUB_RS13970 (WP_087022299.1, 230 aa)
Not found in this genome: MqnA (COG1427), MqnD (COG2107)

Pathway or system: Menaquinone biosynthesis.
